Organism: Marchantia polymorpha
Source: MapMan bin assignment (MapMan store resource 538)

Genes assigned to this bin (1):
- mapoly0007s0090

MapMan bin: Photosynthesis > photophosphorylation > photosystem II > photosynthetic acclimation > non-photochemical quenching (NPQ) > qE/qZ-type quenching > regulatory protein (FLAP1)
Identifier: 1.1.1.5.3.1.4
Parent bin: Photosynthesis > photophosphorylation > photosystem II > photosynthetic acclimation > non-photochemical quenching (NPQ) > qE/qZ-type quenching
